Proline degradation

Organism: Triticum timopheevii subsp. timopheevii
Source: Plant Reactome R-TTI-1119337; GO: L-proline catabolic process (GO:0006562)

Inferred computationally, by protein orthology, from the curated rice pathway; names of forms and residue numbers follow that pathway's proteins.

Part of: Amino acid catabolism

Steps in order:

(1) Proline dehydrogenase
FAD + L-Pro → FADH2 + 1PYR-5COOH
Compartment: mitochondrial matrix
Catalysed by: Homologues of Proline dehydrogenase, proline dehydrogenase activity (EC 1.5.5.2)
Where:
  L-Pro = L-proline zwitterion
  1PYR-5COOH = (S)-1-pyrroline-5-carboxylate
  Homologues of Proline dehydrogenase = any of Tritim_EIv0.3_0134520, Tritim_EIv0.3_0050030
Leads to: step 2

(2) 1-pyrroline-5-carboxylate dehydrogenase
H2O + 1PYR-5COOH [mitochondrial matrix] + NAD+ [mitochondrial matrix] → NADH [mitochondrial matrix] + L-Glu [mitochondrial matrix]
Catalysed by: Aldehyde dehydrogenase [mitochondrial matrix], L-glutamate gamma-semialdehyde dehydrogenase (NAD+) activity (EC 1.2.1.88)
Where:
  L-Glu = L-glutamate(1-)
  Aldehyde dehydrogenase = any of Homologues of Aldehyde dehydrogenase, Homologues of Succinate-semialdehyde dehydrogenase
  Homologues of Aldehyde dehydrogenase = any of Tritim_EIv0.3_1086190, Tritim_EIv0.3_0963580
  Homologues of Succinate-semialdehyde dehydrogenase = any of Tritim_EIv0.3_1300580, Tritim_EIv0.3_0108760

Genes (6): Tritim_EIv0.3_0050030, Tritim_EIv0.3_0108760, Tritim_EIv0.3_0134520, Tritim_EIv0.3_0963580, Tritim_EIv0.3_1086190, Tritim_EIv0.3_1300580